Organism: Kluyvera genomosp. 2. Proteins placed by automatic annotation (unreviewed entries).

Member: UDP-N-acetylglucosamine--undecaprenyl-phosphate N-acetylglucosaminephosphotransferase (EC 2.7.8.33). Genes: wecA (C8256_20020, A0A2T2XXN3)
  di-trans,octa-cis-undecaprenyl phosphate + UDP-N-acetyl-alpha-D-glucosamine = N-acetyl-alpha-D-glucosaminyl-di-trans,octa-cis-undecaprenyl diphosphate + UMP [RHEA:28090]

Pathway: LPS O-antigen biosynthesis (bacterial outer membrane biogenesis) in Kluyvera genomosp. 2.
